One subsystem of model_violacein_o2 (27410/group-assignment-2021-group_1_vibrio_natriegens_2021), a genome-scale metabolic model of Vibrio natriegens NBRC 15636 = ATCC 14048 = DSM 759: 3 reactions and 5 genes.
The model file names no subsystems; reactions are grouped by the subsystem or pathway that their identifiers have in BiGG, VMH, KEGG or MetaCyc, so a group may be only a fragment of its pathway.

1. Alcohol dehydrogenase  glycerol  NADP, EC 1.1.1.72
   D-Glyceraldehyde + H+ + NADPH -> Glycerol + NADP+  (cytosol)
   Genes: WP_020335920.1

2. Dihydroxyacetone kinase, EC 2.7.1.29
   ATP + Dihydroxyacetone -> ADP + Dihydroxyacetone phosphate + H+  (cytosol)
   Genes: WP_020334177.1

3. D-Glyceraldehyde dehydrogenase, EC 1.2.1.3
   D-Glyceraldehyde + H2O + NAD+ -> (R)-Glycerate + 2 H+ + NADH  (cytosol)
   Genes: WP_014231945.1 or WP_020335441.1 or WP_024372674.1

Subsystem: Glycerolipid metabolism